(S)-3-hydroxy-3-methylglutaryl-CoA degradation in Pygocentrus nattereri

Class: Metabolic intermediate metabolism. Proteins placed by automatic annotation (unreviewed entries).

Sub-pathway: acetoacetate from (S)-3-hydroxy-3-methylglutaryl-CoA
Step 1 of 1: hydroxymethylglutaryl-CoA lyase (EC 4.1.3.4). Genes: ENSPNAG00000023728.2 (A0A3B4D2Z6), ENSPNAG00000024006.2 (A0A3B4D3K1)
  (3S)-3-hydroxy-3-methylglutaryl-CoA = acetoacetate + acetyl-CoA [RHEA:24404]
